MapMan bin: Protein biosynthesis > organelle machinery > plastidial ribosome > plastidial ribosome-associated proteins > ribosome biogenesis factor (RBF1)
Species: Saccharum spontaneum
Database: MapMan bin assignment (PLAZA 5.0)
Identifier: 17.7.2.3.6
Parent bin: Protein biosynthesis > organelle machinery > plastidial ribosome > plastidial ribosome-associated proteins

Genes assigned to this bin (3):
- Sspon.08G0015950-1A
- Sspon.08G0015950-2B
- Sspon.08G0015950-3D
